Type VI secretion system in Entomomonas asaccharolytica F2A

Genome GCF_016653615.1 (Gammaproteobacteria); 15 of 25 orthologous groups present.

- TssA, Type VI secretion system cap component TssA/VasJ/EvfE, contains ImpA_N domain (COG3515): JHT90_RS01765 (WP_201093346.1, 529 aa)
- TssB, Type VI secretion system sheath component TssB/VipA/Hcp2 (COG3516): JHT90_RS01770 (WP_201093353.1, 180 aa)
- TssC, Type VI secretion system sheath component TssC/VipB (COG3517): JHT90_RS01775 (WP_201093359.1, 492 aa)
- TssD, Type VI secretion system tube protein TssD/Hcp (COG3157): JHT90_RS01845 (WP_201093417.1, 172 aa)
- TssE, Type VI secretion system baseplate component TssE (COG3518): JHT90_RS01780 (WP_201093361.1, 140 aa)
- TssF, Type VI secretion system baseplate component TssF/VasA (COG3519): JHT90_RS01785 (WP_201093370.1, 598 aa)
- TssG, Type VI secretion system baseplate component TssG (COG3520): JHT90_RS01790 (WP_201093378.1, 344 aa)
- TssI, Type VI secretion system spike component VgrG/TssI (COG3501): JHT90_RS00275 (WP_201092654.1, 718 aa), JHT90_RS01850 (WP_201093418.1, 818 aa), JHT90_RS01930 (WP_201093449.1, 646 aa), JHT90_RS01935 (WP_201093451.1, 732 aa), JHT90_RS02090 (WP_201093522.1, 724 aa), JHT90_RS04140 (WP_201094504.1, 967 aa), JHT90_RS04415 (WP_201094607.1, 717 aa), JHT90_RS06485 (WP_201095353.1, 886 aa), JHT90_RS09590 (WP_201090558.1, 845 aa), JHT90_RS10190 (WP_201090670.1, 700 aa), JHT90_RS10275 (WP_201090683.1, 715 aa), JHT90_RS10355 (WP_201090698.1, 861 aa), JHT90_RS10390 (WP_201090705.1, 646 aa), JHT90_RS11440 (WP_201091064.1, 741 aa), JHT90_RS11730 (WP_201091172.1, 741 aa), JHT90_RS13985 (WP_201092096.1, 717 aa), JHT90_RS14345 (WP_236253979.1, 723 aa), JHT90_RS14350 (WP_201092261.1, 250 aa)
- TssJ, Type VI secretion system outer membrane lipoprotein TssJ/VasD/EvfM/SciN (COG3521): JHT90_RS01815 (WP_201093394.1, 169 aa)
- TssK, Type VI secretion system baseplate component TssK/ImpJ/VasE (COG3522): JHT90_RS01820 (WP_201093400.1, 443 aa)
- TssL, Type VI secretion system membrane component TssL/VasF/DotU (COG3455): JHT90_RS01825 (WP_201093407.1, 289 aa)
- TssM, Type VI secretion system membrane component TssM/ImcF/VasK (COG3523): JHT90_RS01830 (WP_201093414.1, 1193 aa)
- Fha1, Type VI secretion system component, contains N-terminal FHA domain (COG3456): JHT90_RS01810 (WP_201093392.1, 406 aa)
- PAAR, Type VI secretion system tip component, contains N-terminal Pro-Ala-Ala-Arg (PAAR) domain (COG4104): JHT90_RS01910 (WP_201093441.1, 95 aa), JHT90_RS02075 (WP_236254080.1, 65 aa), JHT90_RS10380 (WP_201090703.1, 1389 aa)
- TagO, Type VI secretion system-associated protein TagO/VasI/EvfG (COG6040): JHT90_RS05285 (WP_201094931.1, 182 aa)
Not found in this genome: TssN (COG6047), TssO (COG6048), TagF (COG3913), TagJ (COG4455), Tai4 (COG6045), Tsi6 (COG6042), Tsi6 (COG6043), TsiV (COG6046), Tae4 (COG6044), VasL (COG6041)
